EMBL GEMs Bacillus plakortidis DSM 19153: Valine, leucine and isoleucine degradation
Organism: Bacillus plakortidis DSM 19153
7 reactions and 8 genes.
The model file names no subsystems; reactions are grouped by the subsystem or pathway that their identifiers have in BiGG, VMH, KEGG or MetaCyc, so a group may be only a fragment of its pathway.

- H2O + 2-Methylprop-2-enoyl-CoA → (S)-3-Hydroxyisobutyryl-CoA in the cytosol. 3-hydroxyacyl-CoA dehydratase (3-hydroxyisobutyryl-CoA) (mitochondria) (EC 4.2.1.17), no gene assigned.
- H2O + Trans-2-Methylbut-2-enoyl-CoA ⇌ (S)-3-Hydroxy-2-methylbutyryl-CoA in the cytosol. 2 Methylprop 2 enoyl CoA  2 Methylbut 2 enoyl CoA (EC 4.2.1.17), encoded by WP_055736251.1 or WP_055737424.1.
- NAD+ + (S)-3-Hydroxy-2-methylbutyryl-CoA ⇌ H+ + NADH + 2-Methyl-3-acetoacetyl-CoA in the cytosol. 3 hydroxyacyl CoA dehydrogenase  2 Methylacetoacetyl CoA (EC 1.1.1.35), encoded by WP_055737504.1.
- CoA + 2-Methyl-3-acetoacetyl-CoA → Acetyl-CoA + Propanoyl-CoA in the cytosol. 2-Methylacetyl-CoA thiolase (EC 2.3.1.9), encoded by WP_055737503.1.
- 4-Methyl-2-oxopentanoate + CoA + NAD+ → CO2 + NADH + Isovaleryl-CoA in the cytosol. 2-oxoisovalerate dehydrogenase (acylating; 4-methyl-2-oxopentaoate) (EC 1.2.1.25), encoded by WP_038481213.1 and WP_038481219.1 and WP_055736368.1 and WP_055736369.1.
- 3-Methyl-2-oxobutanoate + CoA + NAD+ → CO2 + NADH + Isobutyryl-CoA in the cytosol. 2-oxoisovalerate dehydrogenase (acylating; 3-methyl-2-oxobutanoate) (EC 1.2.1.25), encoded by WP_038481213.1 and WP_038481219.1 and WP_055736368.1 and WP_055736369.1.
- (S)-3-Methyl-2-oxopentanoate + CoA + NAD+ → CO2 + NADH + 2-Methylbutanoyl-CoA in the cytosol. 2-oxoisovalerate dehydrogenase (acylating; 3-methyl-2-oxopentanoate) (EC 1.2.1.25), encoded by WP_038481213.1 and WP_038481219.1 and WP_055736368.1 and WP_055736369.1.

Genes: WP_055736251.1, WP_055737424.1, WP_055737504.1, WP_055737503.1, WP_038481213.1, WP_038481219.1, WP_055736368.1, WP_055736369.1